Organism: Jeotgalibaca arthritidis. Proteins placed by automatic annotation (unreviewed entries).

Member: thymidylate synthase (EC 2.1.1.45). Genes: thyA (G7057_10680, A0A6G7KC93)
  dUMP + (6R)-5,10-methylene-5,6,7,8-tetrahydrofolate = 7,8-dihydrofolate + dTMP [RHEA:12104]

Pathway: dTTP biosynthesis (pyrimidine metabolism) in Jeotgalibaca arthritidis.
